Galactose metabolism in Winogradskyella aurantia

Class: Carbohydrate metabolism. Proteins placed by automatic annotation (unreviewed entries).

Member: UDP-glucose 4-epimerase (EC 5.1.3.2). Genes: CA834_12865 (A0A265UPD6)
  UDP-alpha-D-glucose = UDP-alpha-D-galactose [RHEA:22168]
